# Lysosome - Odoribacter splanchnicus
KEGG pathway osp04142
Organism: Odoribacter splanchnicus (Prokaryotes > Bacteria > Bacteroidota > Odoribacter)
Derived from the reference map by orthology, which does not show that the pathway is active here.
Class: Cellular Processes > Transport and catabolism

Lysosomes are membrane-delimited organelles in animal cells serving as the cell's main digestive compartment to which all sorts of macromolecules are delivered for degradation. They contain more than 40 hydrolases in an acidic environment (pH of about 5). After synthesis in the ER, lysosomal enzymes are decorated with mannose-6-phosphate residues, which are recognized by mannose-6-phosphate receptors in the trans-Golgi network. They are packaged into clathrin-coated vesicles and are transported to late endosomes. Substances for digestion are acquired by the lysosomes via a series of processes including endocytosis, phagocytosis, and autophagy.

Genes
* Odosp_0995: glycoside hydrolase family 29 (alpha-L-fucosidase) [K01206; EC 3.2.1.51]
* Odosp_0251: Glycoside hydrolase, family 20, catalytic core [K12373; EC 3.2.1.52]
* Odosp_0352: Beta-N-acetylhexosaminidase [K12373; EC 3.2.1.52]
* Odosp_2446: Beta-N-acetylhexosaminidase [K12373; EC 3.2.1.52]
* Odosp_2447: Beta-N-acetylhexosaminidase [K12373; EC 3.2.1.52]
* Odosp_0913: Beta-mannosidase [K01192; EC 3.2.1.25]
